A KEGG organism pathway
Organism: Nicoliella spurrieriana (Prokaryotes > Bacteria > Bacilli > Nicoliella)
Derived from the reference map by orthology, which does not show that the pathway is active here.

Reactions:
3'-Phosphoadenylyl sulfate => Adenylyl sulfate. 3'-Phosphoadenylyl sulfate + H2O <=> Adenylyl sulfate + Orthophosphate (R00508, EC 3.1.3.7). Catalysed by bifunctional oligoribonuclease and PAP phosphatase NrnA: MOO44_07955.
O-Succinyl-L-homoserine + Hydrogen sulfide => Succinate + L-Homocysteine. O-Succinyl-L-homoserine + Hydrogen sulfide <=> L-Homocysteine + Succinate (R01288, EC 2.5.1.48). Catalysed by cystathionine gamma-synthase: MOO44_00930.
L-Homoserine => O-Succinyl-L-homoserine. Succinyl-CoA + L-Homoserine <=> CoA + O-Succinyl-L-homoserine (R01777, EC 2.3.1.46). Catalysed by homoserine O-succinyltransferase/O-acetyltransferase: MOO44_00920.

The pathway described above: Sulfur metabolism - Nicoliella spurrieriana
KEGG pathway lbe00920
Class: Metabolism > Energy metabolism

Sulfur is an essential element for life and the metabolism of organic sulfur compounds plays an important role in the global sulfur cycle. Sulfur occurs in various oxidation states ranging from +6 in sulfate to -2 in sulfide (H2S). Sulfate reduction can occur in both an energy consuming assimilatory pathway and an energy producing dissimilatory pathway. The assimilatory pathway, which is found in a wide range of organisms, produces reduced sulfur compounds for the biosynthesis of S-containing amino acids and does not lead to direct excretion of sulfide. In the dissimilatory pathway, which is restricted to obligatory anaerobic bacterial and archaeal lineages, sulfate (or sulfur) is the terminal electron acceptor of the respiratory chain producing large quantities of inorganic sulfide. Both pathways start from the activation of sulfate by reaction with ATP to form adenylyl sulfate (APS). In the assimilatory pathway APS is converted to 3'-phosphoadenylyl sulfate (PAPS) and then reduced to sulfite, and sulfite is further reduced to sulfide by the assimilatory sulfite reductase. In the dissimilatory pathway APS is directly reduced to sulfite, and sulfite is further reduced to sulfide by the dissimilatory sulfite reductase. The capacity for oxidation of sulfur is quite widespread among bacteria and archaea, comprising phototrophs and chemolithoautotrophs. The SOX (sulfur-oxidation) system is a well-known sulfur oxidation pathway and is found in both photosynthetic and non-photosynthetic sulfur-oxidizing bacteria. Green sulfur bacteria and purple sulfur bacteria carry out anoxygenic photosynthesis with reduced sulfur compounds such as sulfide and elemental sulfur, as well as thiosulfate (in some species with the SOX system), as the electron donor for photoautotrophic growth. In some chemolithoautotrophic sulfur oxidizers (such as Thiobacillus denitrificans), it has been suggested that dissimilatory sulfur reduction enzymes operate in the reverse direction, forming a sulfur oxidation pathway from sulfite to APS and then to sulfate.
